Organism: Hymenobacter jejuensis. Proteins placed by automatic annotation (unreviewed entries).

Member: N-acetylmuramic acid 6-phosphate etherase (EC 4.2.1.126). Genes: murQ (FHG12_06165, A0A5B7ZZ65)
  N-acetyl-D-muramate 6-phosphate + H2O = N-acetyl-D-glucosamine 6-phosphate + (R)-lactate [RHEA:26410]

Pathway: N-acetylmuramate degradation (amino-sugar metabolism) in Hymenobacter jejuensis.
